Thiamine diphosphate biosynthesis in Rosenbergiella nectarea

Class: Cofactor biosynthesis. Proteins placed by automatic annotation (unreviewed entries).

Sub-pathway: 4-methyl-5-(2-phosphoethyl)-thiazole from 5-(2-hydroxyethyl)-4-methylthiazole
Step 1 of 1: hydroxyethylthiazole kinase (EC 2.7.1.50). Genes: thiM (SAMN05216522_11349, A0A1H9M259)
  5-(2-hydroxyethyl)-4-methylthiazole + ATP = 4-methyl-5-(2-phosphooxyethyl)-thiazole + ADP + H(+) [RHEA:24212]

Sub-pathway: thiamine phosphate from 4-amino-2-methyl-5-diphosphomethylpyrimidine and 4-methyl-5-(2-phosphoethyl)-thiazole
Step 1 of 1: thiamine phosphate synthase (EC 2.5.1.3). Genes: thiE (SAMN05216522_11912, A0A1H9MX49)
  4-methyl-5-(2-phosphooxyethyl)-thiazole + 4-amino-2-methyl-5-(diphosphooxymethyl)pyrimidine + H(+) = thiamine phosphate + diphosphate [RHEA:22328]
  2-[(2R,5Z)-2-carboxy-4-methylthiazol-5(2H)-ylidene]ethyl phosphate + 4-amino-2-methyl-5-(diphosphooxymethyl)pyrimidine + 2 H(+) = thiamine phosphate + CO2 + diphosphate [RHEA:47844]
  2-(2-carboxy-4-methylthiazol-5-yl)ethyl phosphate + 4-amino-2-methyl-5-(diphosphooxymethyl)pyrimidine + 2 H(+) = thiamine phosphate + CO2 + diphosphate [RHEA:47848]

Sub-pathway: thiamine diphosphate from thiamine phosphate
Step 1 of 1: thiamine-phosphate kinase (EC 2.7.4.16). Genes: thiL (SAMN05216522_10676, A0A1H9IJN8)
  thiamine phosphate + ATP = thiamine diphosphate + ADP [RHEA:15913]

Not placed at a step:
Member: tRNA uracil 4-sulfurtransferase (EC 2.8.1.4). Genes: thiI (SAMN05216522_10672, A0A1H9IJH1)
  [ThiI sulfur-carrier protein]-S-sulfanyl-L-cysteine + a uridine in tRNA + 2 reduced [2Fe-2S]-[ferredoxin] + ATP + H(+) = [ThiI sulfur-carrier protein]-L-cysteine + a 4-thiouridine in tRNA + 2 oxidized [2Fe-2S]-[ferredoxin] + AMP + diphosphate [RHEA:24176]
  [ThiS sulfur-carrier protein]-C-terminal Gly-Gly-AMP + S-sulfanyl-L-cysteinyl-[cysteine desulfurase] + AH2 = [ThiS sulfur-carrier protein]-C-terminal-Gly-aminoethanethioate + L-cysteinyl-[cysteine desulfurase] + A + AMP + 2 H(+) [RHEA:43340]
Member: phosphomethylpyrimidine synthase (EC 4.1.99.17). Genes: thiC (SAMN05216522_11913, A0A1H9MXJ2)
  5-amino-1-(5-phospho-beta-D-ribosyl)imidazole + S-adenosyl-L-methionine = 4-amino-2-methyl-5-(phosphooxymethyl)pyrimidine + CO + 5'-deoxyadenosine + formate + L-methionine + 3 H(+) [RHEA:24840]
Member: thiazole synthase (EC 2.8.1.10). Genes: thiG (SAMN05216522_109103, A0A1H9KFJ2)
  [ThiS sulfur-carrier protein]-C-terminal-Gly-aminoethanethioate + 2-iminoacetate + 1-deoxy-D-xylulose 5-phosphate = [ThiS sulfur-carrier protein]-C-terminal Gly-Gly + 2-[(2R,5Z)-2-carboxy-4-methylthiazol-5(2H)-ylidene]ethyl phosphate + 2 H2O + H(+) [RHEA:26297]
Other members. Genes: SAMN05216522_11348 (A0A1H9M2I8)
